Fatty acid synthesis in Caminibacter mediatlanticus TB 2
Subsystem of EMBL GEMs Caminibacter mediatlanticus TB 2, a genome-scale metabolic model of Caminibacter mediatlanticus TB 2. It holds 5 reactions and 4 genes.
The model file names no subsystems; reactions are grouped by the subsystem or pathway that their identifiers have in BiGG, VMH, KEGG or MetaCyc, so a group may be only a fragment of its pathway.

1. C180SN
   Acetoacetyl-ACP + 23 H+ + 7 Malonyl-[acyl-carrier protein] + 16 NADPH → 7 Acyl carrier protein + 7 CO2 + 8 H2O + 16 NADP+ + Octadecanoyl-ACP (n-C18:0ACP)  (cytosol)
   Genes: WP_007473398.1 and WP_007474555.1 and WP_007475105.1 and WP_040304970.1

2. Fatty acid biosynthesis (n-C12:0) (FASC120ACP)
   Decanoyl-ACP (n-C10:0ACP) + 3 H+ + Malonyl-[acyl-carrier protein] + 2 NADPH → Acyl carrier protein + CO2 + Dodecanoyl-ACP (n-C12:0ACP) + H2O + 2 NADP+  (cytosol)

3. Fatty acid biosynthesis (n-C14:1) (FASC141ACP)
   Dodecanoyl-ACP (n-C12:0ACP) + 2 H+ + Malonyl-[acyl-carrier protein] + NADPH → Acyl carrier protein + CO2 + H2O + NADP+ + Cis-tetradec-7-enoyl-[acyl-carrier protein] (n-C14:1)  (cytosol)

4. KAS HP (KAS_HP)
   2 H+ + Malonyl-[acyl-carrier protein] + Myristoyl-ACP (n-C14:0ACP) + NADPH → R-3-hydroxypalmitoyl-[acyl-carrier protein] + Acyl carrier protein + CO2 + NADP+  (cytosol)

5. KAS HP2 (KAS_HP2)
   2 H+ + Malonyl-[acyl-carrier protein] + NADPH + Palmitoyl-ACP (n-C16:0ACP) → (R)-3-Hydroxyoctadecanoyl-[acyl-carrier protein] + Acyl carrier protein + CO2 + NADP+  (cytosol)
   Genes: WP_007473398.1 and WP_007474555.1 and WP_007475105.1 and WP_040304970.1